UMP biosynthesis II

Organism: Pseudomonas fluorescens SBW25
Source: PFLU216595Cyc 22.5 (computationally predicted pathway/genome database)

Identifier: PWY-7790
Synonyms: uridine-5'-phosphate biosynthesis II; de novo biosynthesis of uridine-5'-phosphate II; de novo biosynthesis of uridine-5'-monophosphate II
Pathway class: UMP Biosynthesis
Linked pathways: L-aspartate -> L-aspartate biosynthesis; L-glutamine -> L-glutamine biosynthesis I; UMP -> UTP and CTP de novo biosynthesis; 5-phospho-α-D-ribose 1-diphosphate -> PRPP Biosynthesis
Evidence: computational

Steps:
1. 2 ATP + L-glutamine + hydrogencarbonate + H2O => L-glutamate + carbamoyl phosphate + 2 ADP + phosphate + 2 H+ (EC 6.3.5.5; CARBPSYN-RXN)
   enzyme: carbamoyl phosphate synthase large subunit, encoded by carB (PFLU_RS25880)
   enzyme: carbamoyl-phosphate synthase small subunit, encoded by PFLU_RS25885
2. L-aspartate + carbamoyl phosphate => H+ + N-carbamoyl-L-aspartate + phosphate (EC 2.1.3.2; ASPCARBTRANS-RXN)
   enzyme: aspartate carbamoyltransferase, encoded by PFLU_RS28345
3. H+ + N-carbamoyl-L-aspartate => (S)-dihydroorotate + H2O (EC 3.5.2.3; DIHYDROOROT-RXN)
   enzyme: dihydroorotase, encoded by PFLU_RS30000, PFLU_RS05715, PFLU_RS28350
4. (S)-dihydroorotate + fumarate => orotate + succinate (EC 1.3.98.1; RXN-9929)
   enzyme: dihydroorotate dehydrogenase (quinone), encoded by PFLU_RS22550
5. 5-phospho-α-D-ribose 1-diphosphate + orotate => orotidine 5'-phosphate + diphosphate (EC 2.4.2.10; OROPRIBTRANS-RXN)
   enzyme: orotate phosphoribosyltransferase, encoded by PFLU_RS29475
6. H+ + orotidine 5'-phosphate => CO2 + UMP (EC 4.1.1.23; OROTPDECARB-RXN)
   enzyme: orotidine-5'-phosphate decarboxylase, encoded by pyrF (PFLU_RS09110)

Genes (9): carB, PFLU_RS25885, PFLU_RS28345, PFLU_RS30000, PFLU_RS05715, PFLU_RS28350, PFLU_RS22550, PFLU_RS29475, pyrF
